Organism: Rattus norvegicus (translated from human by orthology)

Regulation collected from pathway and interaction resources:
- A0A8I6A2F9 inhibits [this gene product] [SIGNOR; PMID 20679355]
- A0A8I6B409 acts on [this gene product] [CellTalkDB, Fantom5, iTALK; PMID 32196115]
- Calm1 (Calmodulin-1) acts on [this gene product] [CellTalkDB, Fantom5, iTALK; PMID 32196115]
- Calm2 acts on [this gene product] [CellTalkDB, Fantom5, iTALK; PMID 32196115]
- Calm2-ps2 acts on [this gene product] [CellTalkDB, Fantom5, iTALK; PMID 32196115]
- Fgf11 inhibits [this gene product] [SIGNOR; PMID 20679355]
- Fgf13 (Fibroblast growth factor 13) inhibits [this gene product] [SIGNOR; PMID 20679355]
- Fgf14 (Fibroblast growth factor 14) inhibits [this gene product] [SIGNOR; PMID 20679355]
- Nedd4l inhibits [this gene product] [SIGNOR; PMID 23778145]
- Signalling regulators without a cited paper, each acts on [this gene product]: A6JJR8, Prkce [iPTMnet]
- A0A0G2JSI8 regulates transcription of [this gene product] [HTRIdb; PMID 20610535]
- Esr1 represses transcription of [this gene product] [SIGNOR; PMID 22169964]
- Esr2 represses transcription of [this gene product] [SIGNOR; PMID 22169964]
- Phosphorylation at Ser1452 by Prkce [PhosphoSite]

Target: Scn10a
Identifier: Q62968
Protein name: Sodium channel protein type 10 subunit alpha